Organism: Erysiphe pulchra. Proteins placed by automatic annotation (unreviewed entries).

Member: triose-phosphate isomerase (EC 5.3.1.1). Genes: EPUL_005867 (A0A2S4PM09)
  D-glyceraldehyde 3-phosphate = dihydroxyacetone phosphate [RHEA:18585]
Member: phosphoenolpyruvate carboxykinase (ATP) (EC 4.1.1.49). Genes: EPUL_003915 (A0A2S4PT96)
  oxaloacetate + ATP = phosphoenolpyruvate + ADP + CO2 [RHEA:18617]
Member: pyruvate carboxylase (EC 6.4.1.1). Genes: EPUL_002054 (A0A2S4PXC3)
  hydrogencarbonate + pyruvate + ATP = oxaloacetate + ADP + phosphate + H(+) [RHEA:20844]

Pathway: gluconeogenesis (carbohydrate biosynthesis) in Erysiphe pulchra.
